Organism: Oryza brachyantha
Source: MapMan bin assignment (PLAZA 5.0)

Genes assigned to this bin (1):
- LOC102721152 (probable F-actin-capping protein subunit beta)

MapMan bin: Cytoskeleton organisation > microfilament network > actin polymerisation > actin capping protein heterodimer > component beta
Identifier: 20.2.2.7.2
Parent bin: Cytoskeleton organisation > microfilament network > actin polymerisation > actin capping protein heterodimer
